AGORA2 Corynebacterium tuberculostearicum SK141: Reactions with no subsystem
Organism: Corynebacterium tuberculostearicum SK141
11 reactions and 21 genes.

1. ATP synthase (four protons for one ATP) (ATPS4), EC 3.6.3.14
   ADP [cytosol] + 4 H+ [extracellular space] + phosphate [cytosol] => ATP [cytosol] + H2O [cytosol] + 3 H+ [cytosol]
   Genes: 553206.4.peg.831 and 553206.4.peg.832 and 553206.4.peg.833 and 553206.4.peg.834 and 553206.4.peg.835 and 553206.4.peg.836 and 553206.4.peg.837 and 553206.4.peg.838
   MetaNetX MNXR81785

2. cytochrome-c oxidase (2 protons) (CYO1b), EC 1.9.3.1
   2 Ferrocytochrome C + 2 H+ + 0.5 O2 => 2 Ferricytochrome c + H2O  (cytosol)
   Genes: g.2253.peg.734 or g.2253.peg.1285 or g.2253.peg.404
   MetaNetX MNXR68605

3. cytochrome-c oxidase (H+/e- = 2) (CYOO3), EC 1.9.3.1
   2 Ferrocytochrome C [cytosol] + 6 H+ [cytosol] + 0.5 O2 [cytosol] => 2 Ferricytochrome c [cytosol] + H2O [cytosol] + 4 H+ [extracellular space]
   Genes: g.2253.peg.404 and unknown gene and g.2253.peg.1285 and g.2253.peg.734
   MetaNetX MNXR80471

4. formate dehydrogenase (quinone-8: 2 protons) (FDH2), EC 1.1.5.6
   Formate [cytosol] + 3 H+ [cytosol] + Ubiquinone-8 [cytosol] => CO2 [cytosol] + 2 H+ [extracellular space] + Ubiquinol-8 [cytosol]
   Genes: unknown genes and g.2253.peg.1527 and g.2253.peg.1097 and unknown genes
   MetaNetX MNXR68954

5. flavin reductase (NAD) (FLVRx), EC 1.5.1.36, 1.5.1.41
   H+ + NADH + Riboflavin => NAD+ + Reduced riboflavin  (cytosol)
   Genes: g.2253.peg.1308
   MetaNetX MNXR82867

6. ferredoxin oxidoreductase (FRDOr), EC 1.18.1.2
   Reduced ferredoxin + NADP+ <=> Oxidized ferredoxin + H+ + NADPH  (cytosol)
   Genes: g.2253.peg.472 or g.2253.peg.1537
   MetaNetX MNXR2293

7. NADH dehydrogenase (ubiquinone-8 ) (NADH5), EC 1.6.5.3
   H+ + NADH + Ubiquinone-8 => NAD+ + Ubiquinol-8  (cytosol)
   Genes: g.2253.peg.1035
   MetaNetX MNXR83430

8. NADH dehydrogenase (demethylmenaquinone-8 & 0 protons) (NADH9), EC 1.6.5.3
   2-Demethylmenaquinone 8 + H+ + NADH => 2-Demethylmenaquinol 8 + NAD+  (cytosol)
   Genes: g.2253.peg.1035
   MetaNetX MNXR26765

9. Cytochrome oxidase, proton pump (Menaquinol) (CYOmq), EC 1.10.3.12
   4 H+ [cytosol] + Menaquinol 8 [cytosol] + 0.5 O2 [cytosol] => H2O [cytosol] + 4 H+ [extracellular space] + Menaquinone 8 [cytosol]
   Genes: 553206.4.1654_7.peg or 553206.4.1655_8.peg or 553206.4.1656_5.peg or 553206.4.638_6.peg

10. NADH dehydrogenase (menaquinone-8 & 0 protons) (NADH10), EC 1.6.5.3
   H+ + Menaquinone 8 + NADH => Menaquinol 8 + NAD+  (cytosol)
   Genes: g.2253.peg.1035
   MetaNetX MNXR83428

11. biomass227
   0.0079397 10-Formyltetrahydrofolate + 0.0079397 2-Demethylmenaquinone 8 + 0.0079397 5-Methyltetrahydrofolate + 0.0079397 acyl carrier protein + 0.0018061 Peptidoglycan polymer (n subunits) + 0.0079397 Adenosylcobalamin + 0.0018061 Anteisoheptadecanoyllipoteichoic acid (n=24), linked, unsubstituted + 0.0018061 Anteisoheptadecanoyllipoteichoic acid (n=24), linked, N-acetyl-D-glucosamine + 0.0018061 Anteisoheptadecanoyllipoteichoic acid (n=24), linked, D-alanine substituted + 0.0018061 Anteisoheptadecanoyllipoteichoic acid (n=24), linked, glucose substituted + 0.26756 L-alanine + 0.0079397 S-Adenosyl-L-methionine + 0.1934 L-arginine + 0.14833 L-asparagine + 0.14833 L-aspartate + 41.2914 ATP + 0.0079397 calcium(2+) + 0.0079397 Chloride + 0.0085871 cardiolipin (tetraoctadecanoyl, n-C18:0) + 0.0085871 cardiolipin (14-methyl-hexadecanoyl, anteiso-C17) + 0.0085871 cardiolipin (15-methyl-hexadecanoyl, iso-C17) + 0.0079397 CoA + 0.0079397 Co2+ + 0.026124 CTP + 0.0079397 Cu2+ + 0.056954 L-cysteine + 0.010745 dATP + 0.016126 dCTP + 0.016126 dGTP + DNA replication + 0.010745 dTTP + 0.0079397 FAD + 0.0079397 Fe2+ + 0.0079397 Fe3+ + 0.26101 L-glutamine + 0.26101 L-glutamate + 0.40933 Glycine + 0.0018061 glycerol teichoic acid (n=45), linked, unsubstituted + 0.0018061 glycerol teichoic acid (n=45), linked, D-ala substituted + 0.0018061 glycerol teichoic acid (n=45), linked, glucose substituted + 0.0079397 Reduced glutathione + 0.042403 GTP + 41.257 H+ + 0.081948 L-histidine + 0.0018061 Isoheptadecanoyllipoteichoic acid (n=24), linked, unsubstituted + 0.0018061 Isoheptadecanoyllipoteichoic acid (n=24), linked, N-acetyl-D-glucosamine + 0.0018061 Isoheptadecanoyllipoteichoic acid (n=24), linked, D-alanine substituted + 0.0018061 Isoheptadecanoyllipoteichoic acid (n=24), linked, glucose substituted + 0.27043 L-isoleucine + 0.0079397 potassium + 0.34746 L-leucine + 0.3237 L-lysine + 0.1135 L-methionine + 0.0079397 magnesium + 0.0079397 Mn2+ + 0.0079397 Menaquinone 8 + 0.0079397 NAD+ + 0.0079397 NADP+ + 0.0085871 phosphatidylethanolamine (dioctadecanoyl, n-C18:0) + 0.0085871 Phosphatidylethanolamine (14-methyl-hexadecanoyl, anteiso-C17) + 0.0085871 Phosphatidylethanolamine (15-methyl-hexadecanoyl, iso-C17) + 0.0085871 Phosphatidylglycerol (dioctadecanoyl, n-C18:0) + 0.0085871 Phosphatidylglycerol (14-methyl-hexadecanoyl, anteiso-C17) + 0.0085871 Phosphatidylglycerol (15-methyl-hexadecanoyl, iso-C17) + 0.17619 L-phenylalanine + 0.0079397 Protoheme + 0.16103 L-proline + Protein biosynthesis + 0.0079397 Putrescine + 0.0079397 Pyridoxal 5-phosphate + 0.0079397 Ubiquinone-8 + 0.0079397 Riboflavin + RNA transcription + 0.21675 L-serine + 0.0079397 Siroheme + 0.0079397 sulfate + 0.0079397 Spermidine + 0.0018061 Stearoyllipoteichoic acid (n=24), linked, unsubstituted + 0.0018061 Stearoyllipoteichoic acid (n=24), linked, N-acetyl-D-glucosamine + 0.0018061 Stearoyllipoteichoic acid (n=24), linked, D-alanine substituted + 0.0018061 Stearoyllipoteichoic acid (n=24), linked, glucose substituted + 0.0018061 minor teichoic acid (acetylgalactosamine glucose phosphate, n=30) + 0.0079397 5,6,7,8-Tetrahydrofolate + 0.0079397 Thiamine diphosphate + 0.18684 L-threonine + 0.054496 L-tryptophan + 0.11104 L-tyrosine + 0.0018061 Undecaprenyl diphosphate + 0.001806 UDP-D-glucuronate + 0.028225 UTP + 0.30772 L-valine + 0.0079397 Zinc => 0.0072242 Peptidoglycan polymer (n-1 subunits) + 41.257 ADP + 0.0079397 apoprotein + Produced biomass + 0.0079397 Cobinamide + 0.0079397 5,6-Dimethylbenzimidazole + 45.354 H2O + 41.2491 phosphate + 0.18489 Diphosphate  (cytosol)